(R)-pantothenate biosynthesis in Mesorhizobium atlanticum

Class: Cofactor biosynthesis. Proteins placed by automatic annotation (unreviewed entries).

Sub-pathway: (R)-pantoate from 3-methyl-2-oxobutanoate
Step 1 of 2: 3-methyl-2-oxobutanoate hydroxymethyltransferase (EC 2.1.2.11). Genes: panB (DPM35_25635, A0A330GQ91)
  (6R)-5,10-methylene-5,6,7,8-tetrahydrofolate + 3-methyl-2-oxobutanoate + H2O = 2-dehydropantoate + (6S)-5,6,7,8-tetrahydrofolate [RHEA:11824]
Step 2 of 2: 2-dehydropantoate 2-reductase (EC 1.1.1.169). Genes: DPM35_19840 (A0A330GPF9), DPM35_20160 (A0A330GPQ3), DPM35_07710 (A0A330GVU3), DPM35_03845 (A0A330GYY9)
  (R)-pantoate + NADP(+) = 2-dehydropantoate + NADPH + H(+) [RHEA:16233]

Sub-pathway: beta-alanine from L-aspartate
Step 1 of 1: aspartate 1-decarboxylase (EC 4.1.1.11). Genes: panD (DPM35_31940, A0A330GE55), panD (DPM35_26465, A0A330GPU8)
  L-aspartate + H(+) = beta-alanine + CO2 [RHEA:19497]

Sub-pathway: (R)-pantothenate from (R)-pantoate and beta-alanine
Step 1 of 1: pantoate--beta-alanine ligase (AMP-forming) (EC 6.3.2.1). Genes: panC (DPM35_25630, A0A330GKX4)
  (R)-pantoate + beta-alanine + ATP = (R)-pantothenate + AMP + diphosphate + H(+) [RHEA:10912]
